N-acetylmuramate degradation in Sphaerochaeta globosa str. Buddy

Class: Amino-sugar metabolism. Proteins placed by automatic annotation (unreviewed entries).

Member: N-acetylmuramic acid 6-phosphate etherase (EC 4.2.1.126). Genes: murQ (SpiBuddy_2519, F0RSD1), murQ (SpiBuddy_0244, F0RXN3)
  N-acetyl-D-muramate 6-phosphate + H2O = N-acetyl-D-glucosamine 6-phosphate + (R)-lactate [RHEA:26410]
